A KEGG organism pathway
Organism: Spiroplasma chrysopicola (Prokaryotes > Bacteria > Mycoplasmatota > Spiroplasma)
Genes are placed on KEGG's reference pathway by orthology. The organism may not use every step.

[Genes]
mnmA (SCHRY_v1c04010): tRNA-specific 2-thiouridylase MnmA [K00566; EC 2.8.1.13]
thiI (SCHRY_v1c07620): thiamine biosynthesis protein ThiI [K03151; EC 2.8.1.4]

Name of this pathway: Sulfur relay system - Spiroplasma chrysopicola
KEGG pathway scr04122
Class: Genetic Information Processing > Folding, sorting and degradation

Ubiquitin and ubiquitin-like proteins (Ubls) are signalling messengers that control many cellular functions, such as cell proliferation, apoptosis, and DNA repair. It is suggested that Ub-protein modification evolved from prokaryotic sulfurtransfer systems. Molybdenum cofactor (Moco) and thiamin are sulfur-containing cofactors whose biosynthesis includes a key sulfur transfer step that uses unique sulfur carrier proteins, MoaD and ThiS. Ubiquitin, MoaD, and ThiS are all structurally related proteins whose C-termini are activated through adenylation by homologous E1-like enzymes. s2T biosynthesis may share similar chemistry with Moco and thiamin synthesis. In Saccharomyces cerevisiae, Urm1 and Uba4 function as part of a ubl protein conjugation system, though they have sequence homology to bacterial sulfur-transfer enzymes and the ability to function in sulfur transfer.
